CMP-3-deoxy-D-manno-octulosonate biosynthesis in Paraburkholderia silviterrae

Class: Nucleotide-sugar biosynthesis. Proteins placed by automatic annotation (unreviewed entries).

Sub-pathway: CMP-3-deoxy-D-manno-octulosonate from 3-deoxy-D-manno-octulosonate and CTP
Step 1 of 1: 3-deoxy-manno-octulosonate cytidylyltransferase (EC 2.7.7.38). Genes: kdsB (EYW47_08540, A0A4R5MCD7)
  3-deoxy-alpha-D-manno-oct-2-ulosonate + CTP = CMP-3-deoxy-beta-D-manno-octulosonate + diphosphate [RHEA:23448]
